# Photosynthesis > calvin cycle > ribulose-1,5-bisphosphat carboxylase/oxygenase (RuBisCo) activity > RuBisCo heterodimer > large subunit

Organism: Solanum lycopersicum
Source: MapMan bin assignment (PLAZA 5.0)

Genes assigned to this bin (1):
- Solyc00g500063.1

Identifier: 1.2.1.1.1
Parent bin: Photosynthesis > calvin cycle > ribulose-1,5-bisphosphat carboxylase/oxygenase (RuBisCo) activity > RuBisCo heterodimer
